Pathway: Pantothenate and CoA biosynthesis - Kerstersia gyiorum
KEGG pathway kgy00770
Organism: Kerstersia gyiorum (Prokaryotes > Bacteria > Betaproteobacteria > Kerstersia)
The steps and any description are KEGG's general ones. This genome's genes are matched to them by orthology.
Class: Metabolism > Metabolism of cofactors and vitamins

[Pantothenate biosynthesis, valine/L-aspartate => pantothenate (module M00119, complete in this genome)]
1) L-Valine <=> 3-Methyl-2-oxobutanoic acid. L-Valine + 2-Oxoglutarate <=> 3-Methyl-2-oxobutanoic acid + L-Glutamate (R01214, EC 2.6.1.42). Catalysed by branched-chain amino acid aminotransferase: EHF36_13100.
2) 3-Methyl-2-oxobutanoic acid => 2-Dehydropantoate. 5,10-Methylenetetrahydrofolate + 3-Methyl-2-oxobutanoic acid + H2O <=> Tetrahydrofolate + 2-Dehydropantoate (R01226, EC 2.1.2.11). Catalysed by 3-methyl-2-oxobutanoate hydroxymethyltransferase: panB (EHF36_09850), panB (EHF36_01965).
3) 2-Dehydropantoate <=> (R)-Pantoate. (R)-Pantoate + NADP+ <=> 2-Dehydropantoate + NADPH + H+ (R02472, EC 1.1.1.169). Catalysed by 2-dehydropantoate 2-reductase: EHF36_00195, EHF36_09680, EHF36_07145.
4) New starting compound: L-Aspartate => beta-Alanine. L-Aspartate <=> beta-Alanine + CO2 (R00489, EC 4.1.1.11). Catalysed by aspartate 1-decarboxylase: EHF36_09845.
5) (R)-Pantoate + beta-Alanine => Pantothenate. ATP + (R)-Pantoate + beta-Alanine <=> AMP + Diphosphate + Pantothenate (R02473, EC 6.3.2.1). Catalysed by pantoate--beta-alanine ligase: EHF36_09855.

[Coenzyme A biosynthesis, pantothenate => CoA (module M00120, complete in this genome)]
1) Pantothenate => D-4'-Phosphopantothenate. ATP + Pantothenate <=> ADP + D-4'-Phosphopantothenate (R03018, EC 2.7.1.33). Catalysed by type III pantothenate kinase: EHF36_15980.
2) D-4'-Phosphopantothenate => (R)-4'-Phosphopantothenoyl-L-cysteine. CTP + D-4'-Phosphopantothenate + L-Cysteine <=> CMP + Diphosphate + (R)-4'-Phosphopantothenoyl-L-cysteine (R04231, EC 6.3.2.5). Catalysed by phosphopantothenoylcysteine decarboxylase / phosphopantothenate---cysteine ligase: coaBC (EHF36_07610).
3) (R)-4'-Phosphopantothenoyl-L-cysteine => Pantetheine 4'-phosphate. (R)-4'-Phosphopantothenoyl-L-cysteine <=> Pantetheine 4'-phosphate + CO2 (R03269, EC 4.1.1.36). Catalysed by phosphopantothenoylcysteine decarboxylase / phosphopantothenate---cysteine ligase: coaBC.
4) Pantetheine 4'-phosphate <=> Dephospho-CoA. ATP + Pantetheine 4'-phosphate <=> Diphosphate + Dephospho-CoA (R03035, EC 2.7.7.3). Catalysed by pantetheine-phosphate adenylyltransferase: EHF36_03455.
5) Dephospho-CoA => CoA. ATP + Dephospho-CoA <=> ADP + CoA (R00130, EC 2.7.1.24). Catalysed by dephospho-CoA kinase: EHF36_00795.

[Further reactions]
- CoA + Apo-[acyl-carrier protein] => Acyl-carrier protein + Adenosine 3',5'-bisphosphate. CoA + Apo-[acyl-carrier protein] <=> Adenosine 3',5'-bisphosphate + Acyl-carrier protein (R01625, EC 2.7.8.7). Catalysed by holo-[acyl-carrier protein] synthase: EHF36_11585.
- Pyruvate => (S)-2-Acetolactate. (S)-2-Acetolactate + CO2 <=> 2 Pyruvate (R00226, EC 2.2.1.6). Catalysed by acetolactate synthase I/II/III large subunit: EHF36_01300, EHF36_15160; acetolactate synthase I/III small subunit: ilvN (EHF36_10005).
- (S)-2-Acetolactate => (R)-2,3-Dihydroxy-3-methylbutanoate. (R)-2,3-Dihydroxy-3-methylbutanoate + NADP+ <=> (S)-2-Acetolactate + NADPH + H+ (R04439, EC 1.1.1.86). Catalysed by ketol-acid reductoisomerase: ilvC (EHF36_10000).
- (R)-2,3-Dihydroxy-3-methylbutanoate => 3-Methyl-2-oxobutanoic acid. (R)-2,3-Dihydroxy-3-methylbutanoate <=> 3-Methyl-2-oxobutanoic acid + H2O (R04441, EC 4.2.1.9). Catalysed by dihydroxy-acid dehydratase: EHF36_01865, EHF36_02170.
- 3-Ureidopropionate => beta-Alanine. 3-Ureidopropionate + H2O <=> beta-Alanine + CO2 + Ammonia (R00905, EC 3.5.1.6). Catalysed by beta-ureidopropionase / N-carbamoyl-L-amino-acid hydrolase: EHF36_15555.
- Pantetheine => Pantetheine 4'-phosphate. ATP + Pantetheine <=> ADP + Pantetheine 4'-phosphate (R02971, EC 2.7.1.33). Catalysed by type III pantothenate kinase: EHF36_15980.
- N-((R)-Pantothenoyl)-L-cysteine => (R)-4'-Phosphopantothenoyl-L-cysteine. ATP + N-((R)-Pantothenoyl)-L-cysteine <=> ADP + (R)-4'-Phosphopantothenoyl-L-cysteine (R04391, EC 2.7.1.33). Catalysed by type III pantothenate kinase: EHF36_15980.

[Modules complete in this genome]
- Valine/isoleucine biosynthesis, pyruvate => valine / 2-oxobutanoate => isoleucine (M00019)
- Pantothenate biosynthesis, valine/L-aspartate => pantothenate (M00119)
- Coenzyme A biosynthesis, pantothenate => CoA (M00120)
